Organism: Duganella vulcania. Proteins placed by automatic annotation (unreviewed entries).

Member: UDP-glucose 4-epimerase (EC 5.1.3.2). Genes: galE (GTP81_12980, A0A845HFU3)
  UDP-alpha-D-glucose = UDP-alpha-D-galactose [RHEA:22168]

Pathway: galactose metabolism (carbohydrate metabolism) in Duganella vulcania.
